A6KBV5
Organism: Rattus norvegicus (translated from human by orthology)
Identifier: A6KBV5

Regulation collected from pathway and interaction resources:
- A6HC66 regulates transcription of A6KBV5 [HTRIdb; PMID 19828020]